MapMan bin: Vesicle trafficking > endocytic trafficking
Species: Prasinoderma coloniale
Database: MapMan bin assignment (PLAZA 5.0)
Identifier: 22.4
Parent bin: Vesicle trafficking
Child terms with annotated genes: Vesicle trafficking > endocytic trafficking > ESCRT-mediated sorting (13); Vesicle trafficking > endocytic trafficking > Retromer-mediated protein recycling (5); Vesicle trafficking > endocytic trafficking > ubiquitylated cargo adaptation (3); Vesicle trafficking > endocytic trafficking > endocytic recycling (3)

Vesicle trafficking > endocytic trafficking > ESCRT-mediated sorting (13):
PRCOL_00000046, PRCOL_00000670, PRCOL_00001326, PRCOL_00001914, PRCOL_00004002, PRCOL_00004236, PRCOL_00005395, PRCOL_00005449, PRCOL_00005700, PRCOL_00005830, PRCOL_00005955, PRCOL_00006035, PRCOL_00007035

Vesicle trafficking > endocytic trafficking > Retromer-mediated protein recycling (5):
PRCOL_00003787, PRCOL_00002433, PRCOL_00002856, PRCOL_00000759, PRCOL_00002190

Vesicle trafficking > endocytic trafficking > ubiquitylated cargo adaptation (3):
- PRCOL_00001562
- PRCOL_00005131
- PRCOL_00007236

Vesicle trafficking > endocytic trafficking > endocytic recycling (3):
- PRCOL_00004064
- PRCOL_00004229
- PRCOL_00006840
